Organism: Selaginella moellendorffii
Source: MapMan bin assignment (PLAZA 5.0)

Genes assigned to this bin (5):
SMO147G0150 SMO358G0616 SMO117G0123 SMO116G0494 SMO266G0084

MapMan bin: Solute transport > carrier-mediated transport > ZIP family > metal cation transporter (ZIP)
Identifier: 24.2.11.1
Parent bin: Solute transport > carrier-mediated transport > ZIP family
